# ABC transporters - Moniliophthora roreri
KEGG pathway mrr02010
Organism: Moniliophthora roreri (Eukaryotes > Fungi > Basidiomycetes > Agaricomycetes)
Derived from the reference map by orthology, which does not show that the pathway is active here.
Class: Environmental Information Processing > Membrane transport

## Genes
Moror_1709: nod factor export atp-binding protein i [K05643]
Moror_17826: atp-binding cassette transporter [K05657]
Moror_13620: multidrug resistance protein 1 [K05658; EC 7.6.2.2]
Moror_1867: hypothetical protein [K05658; EC 7.6.2.2]
Moror_696: iron-sulfur clusters transporter atm1 [K05662]
Moror_6931: metal resistance protein ycf1 [K05665; EC 7.6.2.3]
Moror_4893: abc fatty acid [K15628; EC 7.6.2.4]
Moror_10584: atp-binding cassette transporter [K15628; EC 7.6.2.4]
Moror_3412: abc transporter [K05681]
Moror_15937: abc transporter [K05681]
Moror_4730: abc transporter [K05681]
Moror_327: multidrug resistance protein cdr1 [K08711]
Moror_12577: abc [K08711]
Moror_2764: multidrug resistance protein cdr1 [K08711]
Moror_2770: multidrug resistance protein cdr1 [K08711]
Moror_7266: pleiotropic drug resistance abc transporter [K08711]
Moror_7583: pleiotropic drug resistance abc transporter [K08711]
